Proline degradation in Paraphotobacterium marinum NSCS20N07D

Genome GCF_002216855.1 (Gammaproteobacteria); 2 of 2 orthologous groups present.

- AdhE, Succinate-semialdehyde dehydrogenase (COG1012; EC 1.2.1.16): CF386_RS10255 (WP_089074340.1, 457 aa)
- PutA, Proline dehydrogenase (COG0506; EC 1.5.5.2): CF386_RS13520 (WP_158522408.1, 105 aa), CF386_RS13525 (WP_089074616.1, 338 aa)
